Lipoprotein biosynthesis (diacylglyceryl transfer) in Pseudooceanicola spongiae

Class: Protein modification. Proteins placed by automatic annotation (unreviewed entries).

Member: phosphatidylglycerol--prolipoprotein diacylglyceryl transferase (EC 2.5.1.145). Genes: lgt (F3W81_18415, A0A7L9WU61)
  L-cysteinyl-[prolipoprotein] + a 1,2-diacyl-sn-glycero-3-phospho-(1'-sn-glycerol) = an S-1,2-diacyl-sn-glyceryl-L-cysteinyl-[prolipoprotein] + sn-glycerol 1-phosphate + H(+) [RHEA:56712]
